MapMan bin: Vesicle trafficking > anterograde trafficking > vacuolar protein sorting > storage vacuole sorting receptor (RMR)
Species: Arabidopsis thaliana
Database: MapMan bin assignment (MapMan store resource 532)
Identifier: 22.1.4.2
Parent bin: Vesicle trafficking > anterograde trafficking > vacuolar protein sorting

Genes assigned to this bin (6):
AT1G22670, AT1G35625, AT1G35630, AT1G71980, AT4G09560, RMR1
